Organism: Triticum aestivum
Source: MapMan bin assignment (PLAZA 5.0)

Genes assigned to this bin (3):
- LOC123131848 (preprotein translocase subunit SCY2, chloroplastic)
- LOC123054821 (preprotein translocase subunit SCY2, chloroplastic)
- LOC123181926 (preprotein translocase subunit SCY2, chloroplastic)

MapMan bin: Protein translocation > chloroplast > inner envelope Sec2 post-import insertion system > component SecY2
Identifier: 23.1.4.2
Parent bin: Protein translocation > chloroplast > inner envelope Sec2 post-import insertion system
